Menaquinone biosynthesis in Musicola paradisiaca Ech703

Class: Quinol/quinone metabolism. Proteins placed by automatic annotation (unreviewed entries).

Sub-pathway: menaquinol from 1,4-dihydroxy-2-naphthoate
Step 1 of 2: 1,4-dihydroxy-2-naphthoate polyprenyltransferase (EC 2.5.1.74). Genes: menA (Dd703_3799, C6C5B5)
  an all-trans-polyprenyl diphosphate + 1,4-dihydroxy-2-naphthoate + H(+) = a 2-demethylmenaquinol + CO2 + diphosphate [RHEA:26478]
Step 2 of 2: demethylmenaquinone methyltransferase (EC 2.1.1.163); 2-methoxy-6-polyprenyl-1,4-benzoquinol methylase (EC 2.1.1.201). Genes: ubiE (Dd703_3763, C6C4W0)
  a 2-demethylmenaquinol + S-adenosyl-L-methionine = a menaquinol + S-adenosyl-L-homocysteine + H(+) [RHEA:42640]
  a 2-methoxy-6-(all-trans-polyprenyl)benzene-1,4-diol + S-adenosyl-L-methionine = a 5-methoxy-2-methyl-3-(all-trans-polyprenyl)benzene-1,4-diol + S-adenosyl-L-homocysteine + H(+) [RHEA:28286]

Not placed at a step:
Member: o-succinylbenzoate synthase (EC 4.2.1.113). Genes: menC (Dd703_1048, C6CBR8)
  (1R,6R)-6-hydroxy-2-succinyl-cyclohexa-2,4-diene-1-carboxylate = 2-succinylbenzoate + H2O [RHEA:10196]
Member: isochorismate synthase (EC 5.4.4.2). Genes: menF (Dd703_1044, C6CBR4)
  chorismate = isochorismate [RHEA:18985]
Member: 2-succinyl-5-enolpyruvyl-6-hydroxy-3-cyclohexene-1-carboxylic-acid synthase (EC 2.2.1.9). Genes: menD (Dd703_1045, C6CBR5)
  isochorismate + 2-oxoglutarate + H(+) = 5-enolpyruvoyl-6-hydroxy-2-succinyl-cyclohex-3-ene-1-carboxylate + CO2 [RHEA:25593]
Member: 2-succinyl-6-hydroxy-2,4-cyclohexadiene-1-carboxylate synthase (EC 4.2.99.20). Genes: menH (Dd703_1046, C6CBR6)
  5-enolpyruvoyl-6-hydroxy-2-succinyl-cyclohex-3-ene-1-carboxylate = (1R,6R)-6-hydroxy-2-succinyl-cyclohexa-2,4-diene-1-carboxylate + pyruvate [RHEA:25597]
Member: 1,4-dihydroxy-2-naphthoyl-CoA hydrolase (EC 3.1.2.28). Genes: menI (Dd703_1660, C6C3W2)
  1,4-dihydroxy-2-naphthoyl-CoA + H2O = 1,4-dihydroxy-2-naphthoate + CoA + H(+) [RHEA:26309]
Member: 1,4-dihydroxy-2-naphthoyl-CoA synthase (EC 4.1.3.36). Genes: menB (Dd703_1047, C6CBR7)
  2-succinylbenzoyl-CoA + H(+) = 1,4-dihydroxy-2-naphthoyl-CoA + H2O [RHEA:26562]
Other members. Genes: Dd703_3234 (C6CDC6)
